Galactose metabolism in Rugosibacter aromaticivorans

Class: Carbohydrate metabolism. Proteins placed by automatic annotation (unreviewed entries).

Member: UDP-glucose 4-epimerase (EC 5.1.3.2). Genes: PG1C_10900 (A0A0C5JN39)
  UDP-alpha-D-glucose = UDP-alpha-D-galactose [RHEA:22168]
